A KEGG organism pathway
Organism: Nocardia farcinica IFM 10152 (Prokaryotes > Bacteria > Actinomycetota > Nocardia)
The steps and any description are KEGG's general ones. This genome's genes are matched to them by orthology.

Reaction sequence 1
1) Phosphoenolpyruvate + CO2 => Oxaloacetate. Orthophosphate + Oxaloacetate <=> H2O + Phosphoenolpyruvate + CO2 (R00345, EC 4.1.1.31). Catalysed by phosphoenolpyruvate carboxylase: ppc (NFA_19280).
2) Oxaloacetate => (S)-Malate. (S)-Malate + NAD+ <=> Oxaloacetate + NADH + H+ (R00342, EC 1.1.1.37). Catalysed by malate dehydrogenase: mdh (NFA_36620).

Reaction sequence 2 (genes listed for only part of it)
1) CO2 + D-Ribulose 1,5-bisphosphate => 3-Phospho-D-glycerate. Reaction R00024. No gene is listed for this step.
2) 3-Phospho-D-glycerate => 3-Phospho-D-glyceroyl phosphate. ATP + 3-Phospho-D-glycerate <=> ADP + 3-Phospho-D-glyceroyl phosphate (R01512, EC 2.7.2.3). Catalysed by phosphoglycerate kinase: pgk (NFA_35880).
3) 3-Phospho-D-glyceroyl phosphate => D-Glyceraldehyde 3-phosphate. D-Glyceraldehyde 3-phosphate + Orthophosphate + NAD+ <=> 3-Phospho-D-glyceroyl phosphate + NADH + H+ (R01061, EC 1.2.1.12). Catalysed by glyceraldehyde 3-phosphate dehydrogenase (phosphorylating): gap (NFA_35890).
4) D-Glyceraldehyde 3-phosphate <=> Glycerone phosphate (R01015, EC 5.3.1.1). Catalysed by triosephosphate isomerase (TIM): tpi (NFA_35870).
5) D-Glyceraldehyde 3-phosphate + Glycerone phosphate => D-Fructose 1,6-bisphosphate. D-Fructose 1,6-bisphosphate <=> Glycerone phosphate + D-Glyceraldehyde 3-phosphate (R01068, EC 4.1.2.13). Catalysed by fructose-bisphosphate aldolase, class II: fba (NFA_53820).
6) D-Fructose 1,6-bisphosphate => D-Fructose 6-phosphate. D-Fructose 1,6-bisphosphate + H2O <=> D-Fructose 6-phosphate + Orthophosphate (R00762, EC 3.1.3.11). Catalysed by fructose-1,6-bisphosphatase II: NFA_48000.
7) D-Fructose 6-phosphate + D-Glyceraldehyde 3-phosphate <=> D-Erythrose 4-phosphate + D-Xylulose 5-phosphate (R01067, EC 2.2.1.1). Catalysed by transketolase: NFA_32320, NFA_32330, NFA_35730.
8) D-Erythrose 4-phosphate + Glycerone phosphate => Sedoheptulose 1,7-bisphosphate. Sedoheptulose 1,7-bisphosphate <=> Glycerone phosphate + D-Erythrose 4-phosphate (R01829, EC 4.1.2.13). Catalysed by fructose-bisphosphate aldolase, class II: fba.
9) From the product of step 7: D-Erythrose 4-phosphate + D-Fructose 6-phosphate => Sedoheptulose 7-phosphate + D-Glyceraldehyde 3-phosphate. Sedoheptulose 7-phosphate + D-Glyceraldehyde 3-phosphate <=> D-Erythrose 4-phosphate + D-Fructose 6-phosphate (R08575, EC 2.2.1.2). Catalysed by transaldolase: NFA_35740.
10) From the product of step 8: Sedoheptulose 1,7-bisphosphate => Sedoheptulose 7-phosphate. Reaction R01845. No gene is listed for this step.
11) Sedoheptulose 7-phosphate + D-Glyceraldehyde 3-phosphate <=> D-Ribose 5-phosphate + D-Xylulose 5-phosphate (R01641, EC 2.2.1.1). Catalysed by transketolase: NFA_32320, NFA_32330, NFA_35730.
12) D-Ribose 5-phosphate <=> D-Ribulose 5-phosphate (R01056, EC 5.3.1.6). Catalysed by ribose 5-phosphate isomerase B: NFA_13270.
13) From the product of step 11: D-Xylulose 5-phosphate => D-Ribulose 5-phosphate. D-Ribulose 5-phosphate <=> D-Xylulose 5-phosphate (R01529, EC 5.1.3.1). Catalysed by ribulose-phosphate 3-epimerase: rpe (NFA_36030).
14) D-Ribulose 5-phosphate => D-Ribulose 1,5-bisphosphate. Reaction R01523. No gene is listed for this step.

The pathway described above: Carbon fixation in photosynthetic organisms - Nocardia farcinica IFM 10152
KEGG pathway nfa00710
Class: Metabolism > Energy metabolism

Modules complete in this genome
CAM (Crassulacean acid metabolism), dark (M00168)
